Lipoic acid metabolism - Comamonas testosteroni TK102
KEGG pathway ctes00785
Organism: Comamonas testosteroni TK102 (Prokaryotes > Bacteria > Betaproteobacteria > Comamonas)
Derived from the reference map by orthology, which does not show that the pathway is active here.
Only part of this genome's gene assignments is listed here.
Class: Metabolism > Metabolism of cofactors and vitamins

Pyruvate oxidation, pyruvate => acetyl-CoA (module M00307, complete in this genome):
Step 1: Pyruvate + Thiamin diphosphate => 2-(alpha-Hydroxyethyl)thiamine diphosphate. Pyruvate + Thiamin diphosphate <=> 2-(alpha-Hydroxyethyl)thiamine diphosphate + CO2 (R00014, EC 1.2.4.1). Catalysed by pyruvate dehydrogenase E1 component: aceE (O987_13685).
Step 2: 2-(alpha-Hydroxyethyl)thiamine diphosphate + Enzyme N6-(lipoyl)lysine <=> [Dihydrolipoyllysine-residue acetyltransferase] S-acetyldihydrolipoyllysine + Thiamin diphosphate (R03270, EC 1.2.4.1). Catalysed by pyruvate dehydrogenase E1 component: aceE.
Step 3: [Dihydrolipoyllysine-residue acetyltransferase] S-acetyldihydrolipoyllysine => Acetyl-CoA + Enzyme N6-(dihydrolipoyl)lysine. Acetyl-CoA + Enzyme N6-(dihydrolipoyl)lysine <=> CoA + [Dihydrolipoyllysine-residue acetyltransferase] S-acetyldihydrolipoyllysine (R02569, EC 2.3.1.12). Catalysed by pyruvate dehydrogenase E2 component (dihydrolipoyllysine-residue acetyltransferase): O987_13690.
- Alternative to steps 1-3: Pyruvate => Acetyl-CoA. Pyruvate + CoA + NAD+ <=> Acetyl-CoA + CO2 + NADH + H+ (R00209, EC 1.2.1.104). Catalysed by pyruvate dehydrogenase E1 component: aceE; dihydrolipoyl dehydrogenase: O987_13090, O987_13700; pyruvate dehydrogenase E2 component (dihydrolipoyllysine-residue acetyltransferase): O987_13690.
Step 4: Enzyme N6-(dihydrolipoyl)lysine <=> Enzyme N6-(lipoyl)lysine. Enzyme N6-(dihydrolipoyl)lysine + NAD+ <=> Enzyme N6-(lipoyl)lysine + NADH + H+ (R07618, EC 1.8.1.4). Catalysed by dihydrolipoyl dehydrogenase: O987_13090, O987_13700.

Lipoic acid biosynthesis, plants and bacteria, octanoyl-ACP => dihydrolipoyl-E2/H (module M00881, complete in this genome):
Step 1: Octanoyl-[acp] => [Lipoyl-carrier protein E2]-N6-octanoyl-L-lysine. Octanoyl-[acp] + Lipoyl-carrier protein E2 <=> [Lipoyl-carrier protein E2]-N6-octanoyl-L-lysine + Acyl-carrier protein (R12427, EC 2.3.1.181). Catalysed by lipoyl(octanoyl) transferase: O987_01665.
Step 2: [Lipoyl-carrier protein E2]-N6-octanoyl-L-lysine => Enzyme N6-(dihydrolipoyl)lysine. [Lipoyl-carrier protein E2]-N6-octanoyl-L-lysine + [Fe-S] cluster scaffold protein carrying a [4Fe-4S]2+ cluster + 2 S-Adenosyl-L-methionine + 2 Reduced [2Fe-2S] ferredoxin + 8 H+ <=> Enzyme N6-(dihydrolipoyl)lysine + [Fe-S] cluster scaffold protein + 2 Hydrogen sulfide + 4 Fe2+ + 2 L-Methionine + 2 5'-Deoxyadenosine + 2 Oxidized [2Fe-2S] ferredoxin (R12423, EC 2.8.1.8). Catalysed by lipoyl synthase: O987_01660.
Step 3: From the substrate of step 1: Octanoyl-[acp] => [Glycine cleavage system H]-N6-octanoyl-L-lysine. Octanoyl-[acp] + Glycine cleavage system H <=> [Glycine cleavage system H]-N6-octanoyl-L-lysine + Acyl-carrier protein (R12428, EC 2.3.1.181). Catalysed by lipoyl(octanoyl) transferase: O987_01665.
Step 4: [Glycine cleavage system H]-N6-octanoyl-L-lysine => Dihydrolipoylprotein. [Glycine cleavage system H]-N6-octanoyl-L-lysine + [Fe-S] cluster scaffold protein carrying a [4Fe-4S]2+ cluster + 2 S-Adenosyl-L-methionine + 2 Reduced [2Fe-2S] ferredoxin + 8 H+ <=> Dihydrolipoylprotein + [Fe-S] cluster scaffold protein + 2 Hydrogen sulfide + 4 Fe2+ + 2 L-Methionine + 2 5'-Deoxyadenosine + 2 Oxidized [2Fe-2S] ferredoxin (R12424, EC 2.8.1.8). Catalysed by lipoyl synthase: O987_01660.

Glycine cleavage system (module M00621, complete in this genome):
Step 1: Glycine + Lipoylprotein <=> [Protein]-S8-aminomethyldihydrolipoyllysine + CO2 (R03425, EC 1.4.4.2). Catalysed by glycine cleavage system P protein (glycine dehydrogenase): O987_13280.
Step 2: [Protein]-S8-aminomethyldihydrolipoyllysine + Tetrahydrofolate <=> Dihydrolipoylprotein + 5,10-Methylenetetrahydrofolate + Ammonia (R04125, EC 2.1.2.10). Catalysed by glycine cleavage system T protein (aminomethyltransferase): gcvT (O987_13295).
Step 3: Dihydrolipoylprotein <=> Lipoylprotein. Dihydrolipoylprotein + NAD+ <=> Lipoylprotein + NADH + H+ (R03815, EC 1.8.1.4). Catalysed by dihydrolipoyl dehydrogenase: O987_13090, O987_13700.
Step 4: From the substrate of step 2: Glycine + Tetrahydrofolate => Ammonia + 5,10-Methylenetetrahydrofolate. Glycine + Tetrahydrofolate + NAD+ <=> 5,10-Methylenetetrahydrofolate + Ammonia + CO2 + NADH + H+ (R01221, EC 1.4.1.27). Catalysed by glycine cleavage system P protein (glycine dehydrogenase): O987_13280; dihydrolipoyl dehydrogenase: O987_13090, O987_13700; glycine cleavage system T protein (aminomethyltransferase): gcvT; glycine cleavage system H protein: O987_13290.

Further reactions:
- 2-Oxoglutarate + Thiamin diphosphate => 3-Carboxy-1-hydroxypropyl-ThPP. 2-Oxoglutarate + Thiamin diphosphate <=> 3-Carboxy-1-hydroxypropyl-ThPP + CO2 (R00621, EC 1.2.4.2). Catalysed by 2-oxoglutarate dehydrogenase E1 component: O987_13080.
- 3-Carboxy-1-hydroxypropyl-ThPP + Enzyme N6-(lipoyl)lysine <=> [Dihydrolipoyllysine-residue succinyltransferase] S-succinyldihydrolipoyllysine + Thiamin diphosphate (R03316, EC 1.2.4.2). Catalysed by 2-oxoglutarate dehydrogenase E1 component: O987_13080.
- [Dihydrolipoyllysine-residue succinyltransferase] S-glutaryldihydrolipoyllysine => Enzyme N6-(dihydrolipoyl)lysine + Glutaryl-CoA. Glutaryl-CoA + Enzyme N6-(dihydrolipoyl)lysine <=> CoA + [Dihydrolipoyllysine-residue succinyltransferase] S-glutaryldihydrolipoyllysine (R02571, EC 2.3.1.61). Catalysed by 2-oxoglutarate dehydrogenase E2 component (dihydrolipoamide succinyltransferase): O987_13085.
- [Dihydrolipoyllysine-residue succinyltransferase] S-succinyldihydrolipoyllysine => Succinyl-CoA + Enzyme N6-(dihydrolipoyl)lysine. Succinyl-CoA + Enzyme N6-(dihydrolipoyl)lysine <=> CoA + [Dihydrolipoyllysine-residue succinyltransferase] S-succinyldihydrolipoyllysine (R02570, EC 2.3.1.61). Catalysed by 2-oxoglutarate dehydrogenase E2 component (dihydrolipoamide succinyltransferase): O987_13085.

Modules complete in this genome:
- Glycine cleavage system (M00621)
- Pyruvate oxidation, pyruvate => acetyl-CoA (M00307)
- Lipoic acid biosynthesis, plants and bacteria, octanoyl-ACP => dihydrolipoyl-E2/H (M00881)
